# MAPK signaling pathway - Buteo buteo (common buzzard)
KEGG pathway bbut04010
Organism: Buteo buteo (common buzzard) (Eukaryotes > Animals > Birds > Accipitriformes)
The steps and any description are KEGG's general ones. This genome's genes are matched to them by orthology.
Only part of this genome's gene assignments is listed here.
Class: Environmental Information Processing > Signal transduction

Interactions and regulation (reference wiring, genes placed by orthology)
  3',5'-Cyclic AMP activates RAPGEF2 and PRKACB/142029950 [PKA].
  RAPGEF2 activates HRAS group (HRAS, KRAS, NRAS, RRAS2, MRAS).
  HRAS group activates BRAF and RAF1.
  RAF1 phosphorylates MAP2K1 and MAP2K2.
  MAP2K2 phosphorylates MAPK1.
  MAPK1 binds LAMTOR3.
  MAPK1 phosphorylates MAPT, STMN1, PLA2G4C group (PLA2G4C, 142032239 [PLA2G4], 142032241 [PLA2G4], 142032243 [PLA2G4]), MKNK1/MKNK2, RPS6KA3 group (RPS6KA3, RPS6KA2, RPS6KA1, RPS6KA6), ELK4 and the complex of MYC + MAX.
  LAMTOR3 binds MAP2K1 and MAP2K2.
  MAP2K1 phosphorylates MAPK1.
  RPS6KA3 group phosphorylates ATF4.
  MKNK1/MKNK2 phosphorylates ATF4.
  BRAF phosphorylates MAP2K1 and MAP2K2.
  PRKACB/142029950 [PKA] phosphorylates RAP1B.
  RAP1B activates BRAF.
  Diacylglycerol activates PRKCA/PRKCB and PRKACB/142029950 [PKA].
  PRKCA/PRKCB phosphorylates HRAS group and RAF1.
  CACNA1A group (CACNA1A, CACNA1B, CACNA1C, CACNA1D, CACNA1E, CACNA1F, CACNA1G, CACNA1H, CACNA1I, CACNA1S, CACNA2D1, CACNA2D2, CACNA2D3, CACNA2D4, CACNG1, CACNG3, CACNG4, CACNG5) is linked to RASGRF1/RASGRF2 and RASGRP4 group (RASGRP4, RASGRP1, RASGRP2, RASGRP3) via Calcium cation.
  RASGRP4 group activates HRAS group.
  RASGRF1/RASGRF2 activates HRAS group.
  EGF group (EGF, EREG, AREG, FGF1, FGF10, FGF8, FGF22, FGF5, FGF20, FGF17, FGF7, FGF4, FGF3, FGF9, FGF6, FGF16, FGF18, FGF19, FGF23, NGF, BDNF, NTF3, INS, IGF1, IGF2, PDGFA, PDGFB, PDGFC, PDGFD, CSF1, KITLG, FLT3LG, VEGFA, PGF, VEGFC, VEGFD, HGF, ANGPT1, ANGPT2, ANGPT4, EFNA2, EFNA4, EFNA3, EFNA1, GDNF, NRTN, ARTN, PSPN) activates EGFR group (EGFR, ERBB2, ERBB3, ERBB4, FGFR1, FGFR2, FGFR3, FGFR4, NGFR, NTRK1, NTRK2, INSR, IGF1R, PDGFRA, PDGFRB, CSF1R, KIT, FLT3, FLT1, FLT4, KDR, MET, TEK, EPHA2, RET, 142043375 [FLT1]).
  GNG12 activates RASA2.
  RASA2 inhibits HRAS group.
  SOS2/SOS1 binds GRB2.
  SOS2/SOS1 activates HRAS group.
  GRB2 binds EGFR group.
  NF1 inhibits HRAS group.
  RASA1 inhibits HRAS group.
  PTPN5/DUSP3 inhibits MAPK1 by dephosphorylation.
  DUSP1 group (DUSP1, DUSP5, DUSP4, DUSP8, DUSP16, DUSP7, DUSP6, DUSP10) inhibits MAPK1 by dephosphorylation.
  HSPA8 inhibits MAPK8/MAPK9/142033781 [JNK].
  MAPK8/MAPK9/142033781 [JNK] binds MAPK8IP3 and CRK/CRKL.
  MAPK8/MAPK9/142033781 [JNK] phosphorylates JUN/FOS, JUND and TP53.
  MAPK8/MAPK9/142033781 [JNK] inhibits NFATC1 and NFATC3 by phosphorylation.
  PPP3CB group (PPP3CB, PPP3CA, PPP3CC, PPP3R1) dephosphorylates NFATC1 and NFATC3.
  ELK4 induces expression of FOS.
  RAC1 group (RAC1, CDC42, RAC2, RAC3) activates PAK2.
  PAK2 phosphorylates MAP3K2/MAP3K3/142038778 [MAP3K3].
  MAP3K9/MAP3K21 phosphorylates MAP2K7.
  MAP2K7 binds MAPK8IP3.
  MAP2K7 phosphorylates MAPK8/MAPK9/142033781 [JNK].
  PPM1A inhibits MAP2K3, MAP2K6, MAP2K7 and MAP2K4 by dephosphorylation.
  MAP2K4 binds MAPK8IP3, CRK/CRKL, 142025769 [FLNA] and ARRB2/ARRB1.
  MAP2K4 phosphorylates MAPK8/MAPK9/142033781 [JNK].
  MAP2K6 phosphorylates MAPK12 group (MAPK12, MAPK11, MAPK13, MAPK14).
  MAPK12 group phosphorylates ATF2, TP53, ELK4, DDIT3, MAX, MEF2C, MAPKAPK5, MAPKAPK2/MAPKAPK3 and CDC25B.
  MAPKAPK2/MAPKAPK3 phosphorylates HSPB1 and ATF4.
  MAPKAPK5 phosphorylates HSPB1.
  MAP2K3 phosphorylates MAPK12 group.
  MAPK8IP1 binds MAPK8/MAPK9/142033781 [JNK], MAP2K7 and MAP3K11.
  MAP3K11 binds MAPK8IP3.
  MAP3K11 phosphorylates MAP2K7.
  DUSP5 group (DUSP5, DUSP4, DUSP8, DUSP16, DUSP7, DUSP10) inhibits MAPK8/MAPK9/142033781 [JNK] and MAPK12 group by dephosphorylation.
  MECOM inhibits MAPK8/MAPK9/142033781 [JNK].
  142026274 [TNF] activates TNFRSF1A.
  142037670 [IL1B] activates IL1RAP/142044806 [IL1R1].
  IL1RAP/142044806 [IL1R1] activates MYD88.
  MYD88 activates IRAK1/IRAK4.
  IRAK1/IRAK4 indirectly activates TRAF6.
  TRAF6 binds TAB1.
  TAB1 activates MAP3K7.
  MAP3K7 phosphorylates MAP3K14, CHUK/IKBKB/IKBKG, MAP2K3, MAP2K6 and NLK.
  CHUK/IKBKB/IKBKG acts indirectly on NFKB1/NFKB2.
  MAP3K14 acts indirectly on NFKB1/NFKB2.
  MAP3K14 phosphorylates CHUK/IKBKB/IKBKG.
  FASLG activates FAS.
  FAS activates DAXX.
  DAXX activates MAP3K5.
  MAP3K5 phosphorylates MAP2K3 and MAP2K6.
  TGFB1/TGFB2/TGFB3 activates TGFBR2/TGFBR1/142031425 [TGFBR2].
  TGFBR2/TGFBR1/142031425 [TGFBR2] activates DAXX.
  Lipopolysaccharide activates CD14.
  CD14 acts indirectly on TAB1.
  CASP3 activates STK4 and PAK2.
  TRAF2 activates MAP4K2, MAP3K5 and TAB1.
  MAP3K20 phosphorylates MAP2K7.
  AKT2/AKT1/AKT3 inhibits MAP3K5 and MAP2K4 by phosphorylation.
  PTPN5/DUSP3 inhibits MAPK8/MAPK9/142033781 [JNK] and MAPK12 group by dephosphorylation.
  GADD45G/GADD45A/GADD45B activates MAP3K4.
  MAP3K4 activates MAP2K3 and MAP2K6 by phosphorylation.
  TAB2 binds TRAF6.
  TAB2 activates MAP3K7.
  TAOK1/TAOK3 activates MAP2K3 and MAP2K6 by phosphorylation.
  PPM1B inhibits MAP3K7 by dephosphorylation.
  PPP5C inhibits MAP3K5 by dephosphorylation.
  MAPK7 phosphorylates NR4A1.

Genes
  CASP3 (142031056): caspase-3 [K02187; EC 3.4.22.56]
  DAXX (142026205): death domain-associated protein 6 isoform X1 [K02308]
  NFKB1 (142032795): nuclear factor NF-kappa-B p105 subunit isoform X1 [K02580]
  NGF (142043945): beta-nerve growth factor [K02582]
  NGFR (142035071): tumor necrosis factor receptor superfamily member 16 [K02583]
  PRKCA (142038668): protein kinase C alpha type isoform X1 [K02677; EC 2.7.11.13]
  HRAS (142040231): GTPase HRas [K02833]
  SOS2 (142031778): son of sevenless [K03099]
  SOS1 (142039886): son of sevenless [K03099]
  142026274: tumor necrosis factor superfamily, member 2 [K03156]
  TNFRSF1A (142033891): tumor necrosis factor receptor superfamily member 1A isoform X1 [K03158]
  TRAF2 (142043870): TNF receptor-associated factor 2 isoform X1 [K03173; EC 2.3.2.27]
  TRAF6 (142032331): TNF receptor-associated factor 6 [K03175; EC 2.3.2.27]
  NTRK1 (142036386): high affinity nerve growth factor receptor [K03176; EC 2.7.10.1]
  HSPA8 (142034132): heat shock cognate 71 kDa protein [K03283]
  CACNA1A (142029884): voltage-dependent calcium channel P/Q type alpha-1A [K04344]
  142029950: protein kinase A [K04345; EC 2.7.11.11]
  PRKACB (142036105): protein kinase A [K04345; EC 2.7.11.11]
  GNG12 (142035312): guanine nucleotide-binding protein G(I)/G(S)/G(O) subunit gamma-12 [K04347]
  PPP3CB (142030157): serine/threonine-protein phosphatase 2B catalytic subunit [K04348; EC 3.1.3.16]
  PPP3CA (142032765): serine/threonine-protein phosphatase 2B catalytic subunit [K04348; EC 3.1.3.16]
  PPP3CC (142038264): serine/threonine-protein phosphatase 2B catalytic subunit [K04348; EC 3.1.3.16]
  RASGRF1 (142038456): Ras-specific guanine nucleotide-releasing factor 1 [K04349]
  RASGRP4 (142027279): RAS guanyl-releasing protein 1 [K04350]
  RASGRP1 (142032148): RAS guanyl-releasing protein 1 [K04350]
  RASA1 (142026778): Ras GTPase-activating protein 1 [K04352]
  BDNF (142039951): brain-derived neurotrophic factor [K04355]
  NTF3 (142042122): neurotrophin 3 [K04356]
  EGF (142033157): epidermal growth factor [K04357]
  FGF10 (142027467): fibroblast growth factor [K04358]
  FGF8 (142030678): fibroblast growth factor [K04358]
  FGF22 (142035368): fibroblast growth factor [K04358]
  FGF5 (142036543): fibroblast growth factor [K04358]
  FGF20 (142037284): fibroblast growth factor [K04358]
  FGF17 (142037710): fibroblast growth factor [K04358]
  FGF7 (142039065): fibroblast growth factor [K04358]
  FGF4 (142039965): fibroblast growth factor [K04358]
  FGF3 (142039966): fibroblast growth factor [K04358]
  FGF9 (142041669): fibroblast growth factor [K04358]
  FGF6 (142041850): fibroblast growth factor [K04358]
  FGF16 (142043278): fibroblast growth factor [K04358]
  FGF18 (142044367): fibroblast growth factor [K04358]
  PDGFA (142045394): platelet-derived growth factor subunit A [K04359]
  NTRK2 (142027420): neurotrophic tyrosine kinase receptor type 2 [K04360; EC 2.7.10.1]
  EGFR (142043448): epidermal growth factor receptor isoform X1 [K04361; EC 2.7.10.1]
  FGFR1 (142038225): fibroblast growth factor receptor 1 [K04362; EC 2.7.10.1]
  PDGFRA (142030200): platelet-derived growth factor receptor alpha [K04363; EC 2.7.10.1]
  GRB2 (142038772): growth factor receptor-bound protein 2 [K04364]
  BRAF (142042257): B-Raf proto-oncogene serine/threonine-protein kinase [K04365; EC 2.7.11.1]
  RAF1 (142042785): RAF proto-oncogene serine/threonine-protein kinase isoform X1 [K04366; EC 2.7.11.1]
  MAP2K1 (142038822): dual specificity mitogen-activated protein kinase kinase 1 isoform X1 [K04368; EC 2.7.12.2]
  MAP2K2 (142035723): dual specificity mitogen-activated protein kinase kinase 2 isoform X1 [K04369; EC 2.7.12.2]
  LAMTOR3 (142032740): ragulator complex protein LAMTOR3 [K04370]
  MAPK1 (142037300): mitogen-activated protein kinase 1 [K04371; EC 2.7.11.24]
  MKNK1 (142035186): MAP kinase interacting serine/threonine kinase [K04372; EC 2.7.11.1]
  MKNK2 (142035751): MAP kinase interacting serine/threonine kinase [K04372; EC 2.7.11.1]
  RPS6KA3 (142033527): ribosomal protein S6 kinase alpha-1/2/3/6 [K04373; EC 2.7.11.1]
  RPS6KA2 (142034575): ribosomal protein S6 kinase alpha-1/2/3/6 [K04373; EC 2.7.11.1]
  RPS6KA1 (142040154): ribosomal protein S6 kinase alpha-1/2/3/6 [K04373; EC 2.7.11.1]
  RPS6KA6 (142043370): ribosomal protein S6 kinase alpha-1/2/3/6 [K04373; EC 2.7.11.1]
  ATF4 (142042251): cyclic AMP-dependent transcription factor ATF-4 [K04374]
  ELK4 (142044048): ETS domain-containing protein Elk-4 [K04376]
  MYC (142029309): Myc proto-oncogene protein [K04377]
  FOS (142032058): protein c-Fos [K04379]
  MAPT (142034662): microtubule-associated protein tau [K04380]
  STMN1 (142040142): stathmin 1 [K04381]
  142044806: interleukin 1 receptor type I [K04386]
  142031425: TGF-beta receptor type-2 [K04388; EC 2.7.11.30]
  TGFBR2 (142042757): TGF-beta receptor type-2 isoform X1 [K04388; EC 2.7.11.30]
  FASLG (142035424): tumor necrosis factor ligand superfamily member 6 [K04389]
  FAS (142030217): tumor necrosis factor receptor superfamily member 6 isoform X1 [K04390]
  CD14 (142044240): monocyte differentiation antigen CD14 [K04391]
  RAC1 (142045342): Ras-related C3 botulinum toxin substrate 1 [K04392]
  CDC42 (142031011): cell division control protein 42 homolog [K04393]
  GADD45G (142026942): growth arrest and DNA damage-inducible protein GADD45 gamma [K04402]
  GADD45A (142035527): growth arrest and DNA damage-inducible protein GADD45 alpha [K04402]
  GADD45B (142035603): growth arrest and DNA damage-inducible protein GADD45 beta [K04402]
  TAB1 (142042165): TAK1-binding protein 1 [K04403]
  TAB2 (142034535): TAK1-binding protein 2 [K04404]
  MAP4K3 (142039887): mitogen-activated protein kinase kinase kinase kinase 3 [K04406; EC 2.7.11.1]
  NRK (142043371): mitogen-activated protein kinase kinase kinase kinase 4 [K04407; EC 2.7.11.1]
  MAP4K4 (142044733): mitogen-activated protein kinase kinase kinase kinase 4 [K04407; EC 2.7.11.1]
  PAK2 (142032894): p21-activated kinase 2 [K04410; EC 2.7.11.1]
  STK4 (142025705): serine/threonine kinase 4 [K04411]
  MAP4K2 (142045666): mitogen-activated protein kinase kinase kinase kinase 2 [K04414; EC 2.7.11.1]
  MAP3K9 (142032456): mitogen-activated protein kinase kinase kinase 9 [K04417; EC 2.7.11.25]
  MAP3K11 (142025663): mitogen-activated protein kinase kinase kinase 11 [K04419; EC 2.7.11.25]
  MAP3K2 (142031382): mitogen-activated protein kinase kinase kinase 2 [K04420; EC 2.7.11.25]
  MAP3K3 (142034650): mitogen-activated protein kinase kinase kinase 3 [K04421; EC 2.7.11.25]
  142038778: mitogen-activated protein kinase kinase kinase 3 [K04421; EC 2.7.11.25]
  MAP3K20 (142031266): sterile alpha motif and leucine zipper containing kinase AZK [K04424; EC 2.7.11.25]
  MAP3K5 (142034458): mitogen-activated protein kinase kinase kinase 5 [K04426; EC 2.7.11.25]
  MAP3K7 (142039749): mitogen-activated protein kinase kinase kinase 7 [K04427; EC 2.7.11.25]
  MAP3K4 (142034563): mitogen-activated protein kinase kinase kinase 4 [K04428; EC 2.7.11.25]
  TAOK1 (142033107): thousand and one amino acid protein kinase [K04429; EC 2.7.11.1]
  TAOK3 (142037394): thousand and one amino acid protein kinase [K04429; EC 2.7.11.1]
  MAP2K4 (142038904): mitogen-activated protein kinase kinase 4 [K04430; EC 2.7.12.2]
  MAP2K7 (142029951): mitogen-activated protein kinase kinase 7 [K04431; EC 2.7.12.2]
  MAP2K3 (142045335): mitogen-activated protein kinase kinase 3 [K04432; EC 2.7.12.2]
  MAP2K6 (142038652): mitogen-activated protein kinase kinase 6 [K04433; EC 2.7.12.2]
  MAPK8IP1 (142032278): mitogen-activated protein kinase 8 interacting protein 1 [K04434]
  MAPK8IP3 (142025651): mitogen-activated protein kinase 8 interacting protein 3 [K04436]
  142025769: filamin-A [K04437]
  CRK (142033050): C-crk adapter molecule crk [K04438]
  CRKL (142037336): C-crk adapter molecule crk [K04438]
  ARRB2 (142037744): beta-arrestin-2 [K04439]
  ARRB1 (142041458): beta-arrestin-1 [K04439]
  MAPK8 (142030202): mitogen-activated protein kinase 8 isoform X1 [K04440; EC 2.7.11.24]
  142033781: mitogen-activated protein kinase 8/9/10 (c-Jun N-terminal kinase) [K04440; EC 2.7.11.24]
  MAPK9 (142044440): mitogen-activated protein kinase 9 isoform X1 [K04440; EC 2.7.11.24]
  MAPK12 (142029835): p38 MAP kinase [K04441; EC 2.7.11.24]
  MAPK11 (142029836): p38 MAP kinase [K04441; EC 2.7.11.24]
  MAPK13 (142043856): p38 MAP kinase [K04441; EC 2.7.11.24]
  MAPK14 (142043857): p38 MAP kinase [K04441; EC 2.7.11.24]
  MAPKAPK5 (142037156): mitogen-activated protein kinase-activated protein kinase 5 [K04442; EC 2.7.11.1]
  MAPKAPK2 (142043648): mitogen-activated protein kinase-activated protein kinase 2 [K04443; EC 2.7.11.1]
  MAPKAPK3 (142042859): mitogen-activated protein kinase-activated protein kinase 3 [K04444; EC 2.7.11.1]
  NFATC1 (142042467): nuclear factor of activated T-cells, cytoplasmic 1 [K04446]
  JUN (142035273): transcription factor Jun [K04448]
  JUND (142035662): transcription factor jun-D [K04449]
  ATF2 (142031251): cyclic AMP-dependent transcription factor ATF-2 [K04450]
  TP53 (142037531): cellular tumor antigen p53 isoform X1 [K04451]
  DDIT3 (142040925): DNA damage-inducible transcript 3 protein [K04452]
  MAX (142040488): Max protein [K04453]
  MEF2C (142027034): MADS-box transcription enhancer factor 2C [K04454]
  HSPB1 (142033411): heat shock protein beta-1 [K04455]
  AKT2 (142027425): RAC-beta serine/threonine-protein kinase [K04456; EC 2.7.11.1]
  AKT1 (142031890): RAC-alpha serine/threonine-protein kinase isoform X1 [K04456; EC 2.7.11.1]
  AKT3 (142038121): RAC-gamma serine/threonine-protein kinase isoform X1 [K04456; EC 2.7.11.1]
  PPM1A (142031851): protein phosphatase 1A [K04457; EC 3.1.3.16]
  DUSP5 (142030345): dual specificity protein phosphatase [K04459; EC 3.1.3.16, 3.1.3.48]
  DUSP4 (142032033): dual specificity protein phosphatase [K04459; EC 3.1.3.16, 3.1.3.48]
  DUSP8 (142040251): dual specificity protein phosphatase [K04459; EC 3.1.3.16, 3.1.3.48]
  DUSP16 (142042150): dual specificity protein phosphatase [K04459; EC 3.1.3.16, 3.1.3.48]
  DUSP7 (142042577): dual specificity protein phosphatase [K04459; EC 3.1.3.16, 3.1.3.48]
  PPP5C (142027017): serine/threonine-protein phosphatase 5 [K04460; EC 3.1.3.16]
  PPM1B (142037974): protein phosphatase 1B [K04461; EC 3.1.3.16]
  MECOM (142032582): [histone H3]-lysine9 N-methyltransferase (ecotropic virus integration site 1 protein) [K04462; EC 2.1.1.367]
  MAPK7 (142026051): mitogen-activated protein kinase 7 [K04464; EC 2.7.11.24]
  NR4A1 (142040995): nuclear receptor subfamily 4 group A member 1 [K04465]
  MAP3K14 (142034618): mitogen-activated protein kinase kinase kinase 14 [K04466; EC 2.7.11.25]
  CHUK (142030068): inhibitor of nuclear factor kappa-B kinase subunit alpha [K04467; EC 2.7.11.10]
  NLK (142033235): nemo like kinase [K04468; EC 2.7.11.24]
  NFKB2 (142030174): nuclear factor of kappa light polypeptide gene enhancer in B-cells 2 [K04469]
  142037670: interleukin 1 beta [K04519]
  INS (142039922): insulin [K04526]
  INSR (142035675): insulin receptor [K04527; EC 2.7.10.1]
  TGFBR1 (142042455): TGF-beta receptor type-1 isoform X1 [K04674; EC 2.7.11.30]
  IL1RAP (142032693): interleukin 1 receptor accessory protein [K04723]
  MYD88 (142038801): myeloid differentiation primary response protein MyD88 [K04729]
  IRAK1 (142025799): interleukin-1 receptor-associated kinase 1 [K04730; EC 2.7.11.1]
  IRAK4 (142045556): interleukin-1 receptor-associated kinase 4 isoform X1 [K04733; EC 2.7.11.1]
  CACNA1B (142043505): voltage-dependent calcium channel N type alpha-1B [K04849]
  CACNA1C (142041933): voltage-dependent calcium channel L type alpha-1C [K04850]
  CACNA1D (142042961): voltage-dependent calcium channel L type alpha-1D [K04851]
  CACNA1E (142035893): voltage-dependent calcium channel R type alpha-1E [K04852]
  CACNA1F (142028401): voltage-dependent calcium channel L type alpha-1F [K04853]
  CACNA1G (142038735): voltage-dependent calcium channel T type alpha-1G [K04854]
  CACNA1H (142045211): voltage-dependent calcium channel T type alpha-1H [K04855]
  CACNA1I (142042238): voltage-dependent calcium channel T type alpha-1I [K04856]
  CACNA1S (142043862): voltage-dependent calcium channel L type alpha-1S [K04857]
  CACNA2D1 (142029757): voltage-dependent calcium channel alpha-2/delta-1 [K04858]
  CACNA2D2 (142042609): voltage-dependent calcium channel alpha-2/delta-2 [K04859]
  CACNA2D3 (142042524): voltage-dependent calcium channel alpha-2/delta-3 [K04860]
  CACNA2D4 (142041900): voltage-dependent calcium channel alpha-2/delta-4 [K04861]
  CACNG1 (142038670): voltage-dependent calcium channel gamma-1 [K04866]
  CACNG3 (142045153): voltage-dependent calcium channel gamma-3 [K04868]
  CACNG4 (142038669): voltage-dependent calcium channel gamma-4 [K04869]
  CACNG5 (142038421): voltage-dependent calcium channel gamma-5 [K04870]
  ERBB2 (142034744): receptor tyrosine-protein kinase erbB-2 [K05083; EC 2.7.10.1]
  ERBB3 (142041041): receptor tyrosine-protein kinase erbB-3 [K05084; EC 2.7.10.1]
  ERBB4 (142031070): receptor tyrosine-protein kinase erbB-4 [K05085; EC 2.7.10.1]
  IGF1R (142038979): insulin-like growth factor 1 receptor isoform X1 [K05087; EC 2.7.10.1]
  PDGFRB (142044134): platelet-derived growth factor receptor beta [K05089; EC 2.7.10.1]
  CSF1R (142044280): macrophage colony-stimulating factor 1 receptor [K05090; EC 2.7.10.1]
  KIT (142030208): proto-oncogene tyrosine-protein kinase Kit [K05091; EC 2.7.10.1]
  FLT3 (142041601): fms-related tyrosine kinase 3 [K05092; EC 2.7.10.1]
  FGFR2 (142030401): fibroblast growth factor receptor 2 isoform X1 [K05093; EC 2.7.10.1]
  FGFR3 (142045295): fibroblast growth factor receptor 3 isoform X1 [K05094; EC 2.7.10.1]
  FGFR4 (142044227): fibroblast growth factor receptor 4 isoform X1 [K05095; EC 2.7.10.1]
  FLT1 (142041643): FMS-like tyrosine kinase 1 [K05096; EC 2.7.10.1]
  142043375: FMS-like tyrosine kinase 1 [K05096; EC 2.7.10.1]
  FLT4 (142044283): FMS-like tyrosine kinase 4 [K05097; EC 2.7.10.1]
  KDR (142030214): kinase insert domain protein receptor [K05098; EC 2.7.10.1]
  MET (142045534): proto-oncogene tyrosine-protein kinase Met [K05099; EC 2.7.10.1]
  EPHA2 (142030975): Eph receptor A2 [K05103; EC 2.7.10.1]
  TEK (142026584): endothelial-specific receptor tyrosine kinase [K05121; EC 2.7.10.1]
  RET (142030113): proto-oncogene tyrosine-protein kinase Ret [K05126; EC 2.7.10.1]
  VEGFA (142038033): vascular endothelial growth factor A [K05448]
  VEGFC (142031165): vascular endothelial growth factor C/D [K05449]
  VEGFD (142044699): vascular endothelial growth factor C/D [K05449]
  PDGFC (142031707): platelet derived growth factor C/D [K05450]
  PDGFD (142041330): platelet derived growth factor C/D [K05450]
  GDNF (142026990): glial cell derived neurotrophic factor [K05452]
  CSF1 (142043753): macrophage colony-stimulating factor 1 [K05453]
  FLT3LG (142026309): fms-related tyrosine kinase 3 ligand [K05454]
  IGF1 (142041781): insulin-like growth factor 1 [K05459]
  HGF (142029758): hepatocyte growth factor [K05460]
  KITLG (142044919): KIT ligand [K05461]
  EFNA2 (142035374): ephrin-A [K05462]
  EFNA4 (142036407): ephrin-A [K05462]
  EFNA3 (142036408): ephrin-A [K05462]
  EFNA1 (142036409): ephrin-A [K05462]
  ANGPT1 (142029249): angiopoietin 1 [K05465]
  ANGPT2 (142040896): angiopoietin 2 [K05466]
  ANGPT4 (142027603): angiopoietin 4 [K05467]
  CDC25B (142035980): M-phase inducer phosphatase 2 [K05866; EC 3.1.3.48]
  PPP3R1 (142034386): serine/threonine-protein phosphatase 2B regulatory subunit [K06268]
  IKBKB (142038201): inhibitor of nuclear factor kappa-B kinase subunit beta isoform X1 [K07209; EC 2.7.11.10]
  IKBKG (142025801): LOW QUALITY PROTEIN: NF-kappa-B essential modulator [K07210]
  KRAS (142042037): GTPase KRas isoform X1 [K07827]
  NRAS (142043691): GTPase NRas isoform X1 [K07828]
  RRAS2 (142040308): Ras-related protein R-Ras2 [K07830]
  MRAS (142031386): Ras-related protein M-Ras [K07831]
  RAP1B (142045020): Ras-related protein Rap-1B [K07836]
  RAC2 (142041871): Ras-related C3 botulinum toxin substrate 2 [K07860]
  RAC3 (142038580): Ras-related C3 botulinum toxin substrate 3 [K07861]
  RAPGEF2 (142031515): Rap guanine nucleotide exchange factor 2 [K08018]
  NF1 (142033226): neurofibromin 1 [K08052]
  RASA2 (142032751): Ras GTPase-activating protein 2 [K08053]
  AREG (142031651): amphiregulin [K09782]
  EREG (142036368): epiregulin [K09784]
  RASGRF2 (142026852): Ras-specific guanine nucleotide-releasing factor 2 [K12326]
  RASGRP2 (142045591): RAS guanyl-releasing protein 2 [K12361]
  RASGRP3 (142038091): RAS guanyl-releasing protein 3 [K12362]
  TGFB1 (142026890): transforming growth factor beta-1 [K13375]
  TGFB2 (142037912): transforming growth factor beta-2 [K13376]
  TGFB3 (142032054): transforming growth factor beta-3 [K13377]
  IGF2 (142040262): insulin-like growth factor 2 [K13769]
  142032239: cytosolic phospholipase A2 epsilon-like [K16342; EC 3.1.1.4]
  142032241: cytosolic phospholipase A2 epsilon-like [K16342; EC 3.1.1.4]
  142032243: cytosolic phospholipase A2 epsilon-like [K16342; EC 3.1.1.4]
  PLA2G4C (142034581): LOW QUALITY PROTEIN: cytosolic phospholipase A2 gamma [K16342; EC 3.1.1.4]
  PGF (142032065): placenta growth factor [K16859]
  NFATC3 (142036750): nuclear factor of activated T-cells, cytoplasmic 3 [K17333]
  PDGFB (142041878): platelet-derived growth factor subunit B [K17386]
  MAP3K21 (142038155): mitogen-activated protein kinase kinase kinase MLK4 [K17534; EC 2.7.11.25]
  DUSP3 (142034842): dual specificity protein phosphatase 3 [K17614; EC 3.1.3.16, 3.1.3.48]
  PTPN5 (142039929): tyrosine-protein phosphatase non-receptor type 5 [K18018; EC 3.1.3.48]
  FGF1 (142044180): fibroblast growth factor 1 [K18496]
  PRKCB (142045152): protein kinase C beta type isoform X1 [K19662; EC 2.7.11.13]
  DUSP10 (142037899): dual specificity protein phosphatase 10 [K20216; EC 3.1.3.16, 3.1.3.48]
  DUSP1 (142044304): dual specificity protein phosphatase 1 [K21278; EC 3.1.3.16, 3.1.3.48]
  DUSP6 (142044953): dual specificity protein phosphatase 6 [K21946; EC 3.1.3.16, 3.1.3.48]
  FGF23 (142042218): fibroblast growth factor 23 [K22428]
  FGF19 (142039964): fibroblast growth factor 19 [K22603]
  NRTN (142035398): neurturin [K25414]
  ARTN (142035490): artemin [K25415]
  PSPN (142029915): persephin [K25416]
